Hydrogen sulfide biosynthesis in Raphanus sativus

Class: Sulfur metabolism. Proteins placed by automatic annotation (unreviewed entries).

Sub-pathway: sulfite from sulfate
Step 2 of 3: adenylyl-sulfate kinase (EC 2.7.1.25). Genes: LOC108821521 (A0A6J0KQ06), LOC108828428 (A0A6J0LDB5), LOC108830734 (A0A6J0LIR8), LOC108855675 (A0A6J0NJV6), LOC108856684 (A0A6J0NMS4), LOC108859543 (A0A6J0NX71)
  adenosine 5'-phosphosulfate + ATP = 3'-phosphoadenylyl sulfate + ADP + H(+) [RHEA:24152]
